Coenzyme metabolism > iron-sulfur cluster assembly machinery > plastidial SUF system > assembly phase > SUF-SE sulfur transfer complex > cysteine desulfurase component NFS2
Ceratophyllum demersum, MapMan bin assignment (PLAZA 5.0)

Identifier: 7.11.1.1.2.1
Parent bin: Coenzyme metabolism > iron-sulfur cluster assembly machinery > plastidial SUF system > assembly phase > SUF-SE sulfur transfer complex

Genes assigned to this bin (1):
- CDE04G0986
